Organism: Brassica oleracea
Source: MapMan bin assignment (PLAZA 5.0)

Copper-containing amine oxidase (5):
BolC7t41944H, BolC3t21478H, BolC1t02746H, BolC2t10114H, BolC2t10118H

FAD-dependent oxidase activities (8):
BolC1t00935H, BolC2t08301H, BolC3t13214H, BolC3t15218H, BolC4t22048H, BolC4t28503H, BolC6t37748H, BolC7t46178H

MapMan bin: Polyamine metabolism > polyamine degradation
Identifier: 8.5
Parent bin: Polyamine metabolism
Child terms with annotated genes: Polyamine metabolism > polyamine degradation > copper-containing amine oxidase (CuAO) (5); Polyamine metabolism > polyamine degradation > FAD-dependent polyamine oxidase activities (8)
